Organism: Carpinus fangiana
Source: MapMan bin assignment (PLAZA 5.0)

Genes assigned to this bin (3):
- Cfa007126
- Cfa025252
- Cfa025265

MapMan bin: Lipid metabolism > fatty acid biosynthesis > acetyl-CoA generation > plastidial acetyl-CoA synthetase
Identifier: 5.1.2.3
Parent bin: Lipid metabolism > fatty acid biosynthesis > acetyl-CoA generation
